Fatty Acid Degradation in Sphingomonas koreensis ABOJV
Subsystem of EMBL GEMs Sphingomonas koreensis ABOJV, a genome-scale metabolic model of Sphingomonas koreensis ABOJV. It holds 3 reactions and 5 genes.
The model file names no subsystems; reactions are grouped by the subsystem or pathway that their identifiers have in BiGG, VMH, KEGG or MetaCyc, so a group may be only a fragment of its pathway.

1. Acyl-CoA dehydrogenase (butanoyl-CoA), EC 1.3.99.2
   Crotonoyl-CoA + H+ + Nicotinamide adenine dinucleotide - reduced -> Butanoyl-CoA + Nicotinamide adenine dinucleotide  (cytosol)
   Genes: BRX40_RS17680 or BRX40_RS18240

2. Acyl-CoA dehydrogenase (hexanoyl-CoA), EC 1.3.1.44
   H+ + Trans-Hex-2-enoyl-CoA + Nicotinamide adenine dinucleotide - reduced -> Hexanoyl-CoA (n-C6:0CoA) + Nicotinamide adenine dinucleotide  (cytosol)
   Genes: BRX40_RS17680 or BRX40_RS18240

3. Fatty acid  CoA ligase  tetradecanoate
   ATP + Coenzyme A + Tetradecanoate (n-C14:0) -> AMP + Diphosphate + Tetradecanoyl-CoA (n-C14:0CoA)  (cytosol)
   Genes: WP_075151560.1 or BRX40_RS10975 or WP_083629502.1